Menaquinone biosynthesis in Pseudoalteromonas piscicida

Class: Quinol/quinone metabolism. Proteins placed by automatic annotation (unreviewed entries).

Sub-pathway: menaquinol from 1,4-dihydroxy-2-naphthoate
Step 2 of 2: demethylmenaquinone methyltransferase (EC 2.1.1.163); 2-methoxy-6-polyprenyl-1,4-benzoquinol methylase (EC 2.1.1.201). Genes: ubiE (CEX98_15895, A0A2A5JMS2)
  a 2-demethylmenaquinol + S-adenosyl-L-methionine = a menaquinol + S-adenosyl-L-homocysteine + H(+) [RHEA:42640]
  a 2-methoxy-6-(all-trans-polyprenyl)benzene-1,4-diol + S-adenosyl-L-methionine = a 5-methoxy-2-methyl-3-(all-trans-polyprenyl)benzene-1,4-diol + S-adenosyl-L-homocysteine + H(+) [RHEA:28286]

Not placed at a step:
Other members. Genes: CEX98_18885 (A0A2A5JL58)
